dTMP de novo biosynthesis (mitochondrial)

Organism: Thellungiella parvula
Source: TparvulaCyc enzyme list, placed on PMN pathways by enzyme name (computationally predicted pathway/genome database)

Steps:
1. a 7,8-dihydrofolate + NADPH + H+ => a tetrahydrofolate + NADP+ (EC 1.5.1.3; DIHYDROFOLATEREDUCT-RXN)
   enzyme: dihydrofolate reductase, encoded by TP3G29600, TP4G00710, TP7G22360, TP7G32360
   follows step 3
2. L-serine + a tetrahydrofolate <=> glycine + a 5,10-methylenetetrahydrofolate + H2O (EC 2.1.2.1; GLYOHMETRANS-RXN)
   enzyme: 5,10-methylenetetrahydrofolate:glycine hydroxymethyltransferase, encoded by TP7G11730, TP1G19530, TP5G26510, TP1G30960, TP7G30290, TP7G35580
3. a 5,10-methylenetetrahydrofolate + dUMP => dTMP + a 7,8-dihydrofolate (EC 2.1.1.45; THYMIDYLATESYN-RXN)
   enzyme: thymidylate synthase, encoded by TP3G29600, TP4G00710, TP7G32360

Genes (10): TP3G29600, TP4G00710, TP7G22360, TP7G32360, TP7G11730, TP1G19530, TP5G26510, TP1G30960, TP7G30290, TP7G35580

Identifier: PWY66-385
Pathway class: Nucleoside and Nucleotide Biosynthesis
Evidence in the reference record: computational
